MapMan bin: RNA processing > pre-RNA group-I/-II intron splicing > PPR-type RNA splicing factor activities > mitochondrial PPR-type RNA splicing factor activities > RNA splicing factor *(MISF2)
Species: Solanum tuberosum
Database: MapMan bin assignment (Mercator4 v7, UniTato)
Identifier: 15.2.1.1.11
Parent bin: RNA processing > pre-RNA group-I/-II intron splicing > PPR-type RNA splicing factor activities > mitochondrial PPR-type RNA splicing factor activities

Genes assigned to this bin (2):
- Soltu.DM.05G010810
- Soltu.DM.09G024760
